Organism: Bipolaris oryzae ATCC 44560. Proteins placed by automatic annotation (unreviewed entries).

Member: acyl-CoA oxidase (EC 1.3.3.6). Genes: COCMIDRAFT_32645 (W6ZJ84)
  a 2,3-saturated acyl-CoA + O2 = a (2E)-enoyl-CoA + H2O2 [RHEA:38959]
Other members. Genes: COCMIDRAFT_94049 (W6Z2J4)

Pathway: peroxisomal fatty acid beta-oxidation (lipid metabolism) in Bipolaris oryzae ATCC 44560.
